phosphatidylcholine biosynthesis I

Organism: Rosa multiflora
Source: RmultifloraCyc enzyme list, placed on PMN pathways by enzyme name (computationally predicted pathway/genome database)

Steps:
1. choline + ATP => H+ + phosphocholine + ADP (EC 2.7.1.32; CHOLINE-KINASE-RXN)
   enzyme: choline kinase, encoded by RMU_SSC0000413.1_G000002
2. H+ + phosphocholine + CTP => CDP-choline + diphosphate (EC 2.7.7.15; 2.7.7.15-RXN)
   enzyme: CTP:phosphocholine cytidylyltransferase, encoded by RMU_SC0007649.1_G000014, RMU_SC0002712.1_G000014
3. a 1,2-diacyl-sn-glycerol + CDP-choline => a phosphatidylcholine + CMP + H+ (EC 2.7.8.2; RXN-5781)
   enzyme: diacylglycerol cholinephosphotransferase, encoded by RMU_SC0016627.1_G000001, RMU_SC0007889.1_G000002, RMU_SC0003130.1_G000021, RMU_SC0003835.1_G000021, RMU_SSC0000187.1_G000016

Genes (8): RMU_SSC0000413.1_G000002, RMU_SC0007649.1_G000014, RMU_SC0002712.1_G000014, RMU_SC0016627.1_G000001, RMU_SC0007889.1_G000002, RMU_SC0003130.1_G000021, RMU_SC0003835.1_G000021, RMU_SSC0000187.1_G000016

Identifier: PWY3O-450
Synonyms: CDP-choline pathway; Kennedy pathway
Pathway class: Phosphatidylcholine Biosynthesis
Evidence in the reference record: author statement, computational
References: PMID 16807089

Summary (from the reference record of this pathway):
General Background Phosphatidylcholine is one of the major constituents of membrane phospholipids in eukaryotes (see superpathway of phospholipid biosynthesis II (plants)). It is also present in the membranes of some bacteria. The phosphatidylcholine biosynthetic pathways vary among different organisms. At least four alternative routes have been reported in plants (see 1-4 below, [PMID 16666397, 16666464, 11115895, 7998981, 15147879]). Additional routes were reported in animals and yeast (see 1 and 5 below, [PMID 438165, 16246068] and reviewed in [PMID 18204095, 17010666]) and bacteria (see 1, 5 and 6 below, [PMID 10858449, 14756787] and reviewed in [PMID 14663079, 20656373]). 1) The first pathway (depicted here) is a branch of the Kennedy pathway for the de novo biosynthesis of phosphatidylethanolamine (a phosphatidylethanolamine) and phosphatidylcholine (a phosphatidylcholine) in eukaryotes (reviewed in [PMID 20503434]) (see also phosphatidylethanolamine biosynthesis II). 2) The second pathway (phosphatidylcholine biosynthesis II) depends on three consecutive N-methylation steps that are carried out on phospho-bases, phosphoethanolamine, phospho-N-methylethanolamine, and phospho-N-dimethylethanolamine. 3) The third pathway (phosphatidylcholine biosynthesis III) depends on an initial N-methylation with phospho-base phosphoethanolamine, and followed by two downstream N-methylations on phosphatidyl-bases, phosphatidyl-N-methylethanolamine and phosphatidyl-N-dimethylethanolamine. In plants, phosphatidyl-N-methylethanolamine is believed to be derived from CDP-methylethanolamine, whereas in animals, it is a direct methylation product from phosphatidylethanolamine [PMID 438165]. 4) The fourth pathway (phosphatidylcholine biosynthesis IV) depends on two N-methylations with phospho-base phosphoethanolamine and phospho-N-methylethanolamine, followed by a downstream N-methylation on phosphatidyl-base phosphatidyl-N-dimethylethanolamine. 5) The fifth pathway (phosphatidylcholine biosynthesis V) depends on the direct conversion of the phosphatidyl-base phosphatidylethanolamine to phosphatidylcholine by successive methylations. 6) The sixth pathway (phosphatidylcholine biosynthesis VI) involves a one-step direct condensation of choline with CDP-diacylglycerol to form phosphatidylcholine by the bacterial enzyme phosphatidylcholine synthase (EC 2.7.8.24). About This Pathway This pathway depends on choline kinase and on the availability of choline. Animals obtain choline, an essential nutrient, primarily from the diet. They can also produce choline by conversion of phosphatidylethanolamine to phosphatidylcholine (see 5 above) followed by catabolism of phosphatidylcholine to choline (see pathway phospholipases) (reviewed in [PMID 18204095]). The yeast Saccharomyces cerevisiae also utilizes the pathway shown here, although the methylation pathway shown in phosphatidylcholine biosynthesis V is its primary pathway. In the pathway shown here, either exogenous choline is taken up by active transport, or endogenous choline can be obtained from phosphatidylcholine turnover (reviewed in [PMID 17010666, 16246068]). It is generally accepted that plants produce phosphatidylcholine via a mixed CDP-choline and methylation pathway (in [PMID 15147879]) (see pathway superpathway of phosphatidylcholine biosynthesis). Choline kinase activity has been reported from a number of plants such as Arabidopsis [PMID 15147879], soybean [PMID 8934624] and castor bean [PMID 2925673]. In Arabidopsis, this pathway is significant when the plants are under salt stress [PMID 2925673]. In addition, this pathway has been identified in the bacterium Treponema denticola [PMID 14756787].
